Escherichia coli RM9387
=======================

Carbohydrate-active enzymes of this genome, by CAZy family (locus or protein name [GenBank protein]).
Taxonomy ID: 562
Lineage: cellular organisms; Bacteria; Pseudomonadati; Pseudomonadota; Gammaproteobacteria; Enterobacterales; Enterobacteriaceae; Escherichia
Glycoside Hydrolases (GH) in 49 proteins; GlycosylTransferases (GT) in 40 proteins; Carbohydrate Esterases (CE) in 4 proteins; Carbohydrate-Binding Modules (CBM) in 10 proteins

GH1 (4): HW42_00090 [AIZ80380.1]; HW42_12005 [AIZ82587.1]; HW42_18175 [AIZ83749.1]; HW42_19235 [AIZ83947.1]
GH2 (3): HW42_05455 (LacZ) [AIZ81368.1]; HW42_12285 [AIZ82642.1]; HW42_20215 (EbgA) [AIZ84139.1]
GH3 (2): HW42_09755 [AIZ82164.1]; HW42_15355 [AIZ83216.1]
GH4 (3): HW42_02170 [AIZ80757.1]; HW42_12890 [AIZ82758.1]; HW42_23265 (fragment) [AIZ84721.1]
GH8 (1): HW42_22420 [AIZ84560.1]
GH13 (4): HW42_02875 [AIZ80892.1]; HW42_11050 [AIZ82403.1]; HW42_13895 [AIZ82950.1]; HW42_22665 (MalS) [AIZ84606.1]
GH23 (4): HW42_03575 [AIZ81021.1]; HW42_10075 (EmtA) [AIZ82228.1]; HW42_17530 [AIZ83633.1]; HW42_19605 (MltC) [AIZ84021.1]
GH23+CBM50+CBM50 (1): HW42_04850 (MltD) [AIZ81255.1]
GH24 (3): HW42_08885 [AIZ82005.1]; HW42_10610 [AIZ82323.1]; HW42_06500 [AIZ81566.1]
GH25 (1): HW42_15195 [AIZ83189.1]
GH31 (2): HW42_00890 [AIZ80519.1]; HW42_23125 [AIZ84696.1]
GH37 (2): HW42_10095 (TreA) [AIZ82232.1]; HW42_22360 (TreF) [AIZ84548.1]
GH38 (2): HW42_07465 [AIZ81748.1]; HW42_13540 [AIZ82883.1]
GH63 (1): HW42_20235 [AIZ84143.1]
GH65 (1): HW42_11085 [AIZ82410.1]
GH73 (2): HW42_22660 [AIZ84605.1]; HW42_09630 (FlgJ) [AIZ82139.1]
GH77 (1): HW42_21820 (MalQ) [AIZ84444.1]
GH102 (1): HW42_18705 (MltA) [AIZ83852.1]
GH103 (1): HW42_18100 [AIZ83734.1]
GH127 (1): HW42_22740 [AIZ84621.1]
GH186 (2): HW42_09465 (MdoG) [AIZ82108.1]; HW42_11450 (MdoD) [AIZ82480.1]
GHnc (3): HW42_24030 [AIZ84839.1]; HW42_18950 (fragment) [AIZ83896.1]; HW42_09705 [AIZ82154.1]
GT2 (9): HW42_05535 [AIZ81384.1]; HW42_09470 [AIZ82109.1]; HW42_14760 [AIZ83113.1]; HW42_14880 [AIZ83136.1]; HW42_14900 [AIZ83140.1]; HW42_16035 [AIZ83347.1]; HW42_22430 (BcsA) [AIZ84562.1]; HW42_22930 [AIZ84657.1]; HW42_22965 [AIZ84664.1]
GT4 (5): HW42_14770 [AIZ83115.1]; HW42_14820 [AIZ83125.1]; HW42_14855 [AIZ83131.1]; HW42_14890 [AIZ83138.1]; HW42_22995 [AIZ84670.1]
GT5 (1): HW42_21915 (GlgA) [AIZ84462.1]
GT8 (3): HW42_22970 [AIZ84665.1]; HW42_22980 [AIZ84667.1]; HW42_22985 [AIZ84668.1]
GT9 (3): HW42_22950 [AIZ84661.1]; HW42_22955 [AIZ84662.1]; HW42_23000 [AIZ84671.1]
GT19 (1): HW42_04500 (LpxB) [AIZ81200.1]
GT20 (1): HW42_13740 [AIZ82923.1]
GT26 (1): HW42_00470 [AIZ80446.1]
GT28 (1): HW42_04050 (MurG) [AIZ81113.1]
GT30 (1): HW42_23005 [AIZ84672.1]
GT35 (2): HW42_21825 [AIZ84445.1]; HW42_21910 [AIZ84461.1]
GT51 (4): HW42_04345 (MrcB) [AIZ81169.1]; HW42_17335 [AIZ83594.1]; HW42_20890 (MtgA) [AIZ84270.1]; HW42_21710 (MrcA) [AIZ84423.1]
GT56 (1): HW42_00460 [AIZ80444.1]
GT83 (1): HW42_16050 (ArnT) [AIZ83350.1]
GT100 (1): HW42_14780 [AIZ83117.1]
GT119 (2): HW42_07020 [AIZ81668.1]; HW42_04045 [AIZ81112.1]
GT120 (1): HW42_00465 [AIZ80445.1]
GT121 (1): HW42_22960 [AIZ84663.1]
GT122 (1): HW42_14775 [AIZ83116.1]
CE8 (1): HW42_07685 [AIZ81782.1]
CE9 (2): HW42_07220 (NagA) [AIZ81700.1]; HW42_20525 [AIZ84199.1]
CE11 (1): HW42_04080 (LpxC) [AIZ81119.1]
CBM34+GH13 (2): HW42_05715 [AIZ81419.1]; HW42_13490 [AIZ82873.1]
CBM48+GH13 (2): HW42_21925 [AIZ84464.1]; HW42_21930 [AIZ84465.1]
CBM50 (4): HW42_18340 (NlpD) [AIZ83781.1]; HW42_13550 [AIZ82885.1]; HW42_17915 [AIZ83703.1]; HW42_19045 [AIZ83912.1]
CBM69 (1): HW42_13520 [AIZ82879.1]